Hepatocellular carcinoma - Suncus etruscus (white-toothed pygmy shrew)
KEGG pathway setr05225
Organism: Suncus etruscus (white-toothed pygmy shrew) (Eukaryotes > Animals > Mammals > Eulipotyphla)
Derived from the reference map by orthology, which does not show that the pathway is active here.
Class: Human Diseases > Cancer: specific types

Hepatocellular carcinoma (HCC) is a major type of primary liver cancer and one of the rare human neoplasms etiologically linked to viral factors. It has been shown that, after HBV/HCV infection and alcohol or aflatoxin B1 exposure, genetic and epigenetic changes occur. The recurrent mutated genes were found to be highly enriched in multiple key driver signaling processes, including telomere maintenance, TP53, cell cycle regulation, the Wnt/beta-catenin pathway (CTNNB1 and AXIN1), the phosphatidylinositol-3 kinase (PI3K)/AKT/mammalian target of rapamycin (mTOR) pathway. Recent studies using whole-exome sequencing have revealed recurrent mutations in new driver genes involved in the chromatin remodelling (ARID1A and ARID2) and the oxidative stress (NFE2L2) pathways.

Interactions and regulation (reference wiring, genes placed by orthology)
* TGFA activates EGFR.
* EGFR activates SHC1 group (SHC1, SHC2, SHC3, SHC4) and PIK3CD group (PIK3CD, PIK3CB, PIK3CA, PIK3R1, PIK3R3, PIK3R2).
* EGFR indirectly activates PLCG1/PLCG2.
* SHC1 group activates GRB2.
* GRB2 activates SOS2/SOS1.
* SOS2/SOS1 activates HRAS/KRAS/NRAS.
* HRAS/KRAS/NRAS activates ARAF/BRAF/RAF1.
* ARAF/BRAF/RAF1 activates MAP2K1/MAP2K2 by phosphorylation.
* MAP2K1/MAP2K2 activates MAPK3/MAPK1 by phosphorylation.
* PLCG1/PLCG2 activates D-myo-Inositol 1,4,5-trisphosphate and Diacylglycerol.
* Diacylglycerol activates PRKCA/PRKCB/PRKCG.
* PRKCA/PRKCB/PRKCG activates ELK1.
* PIK3CD group activates Phosphatidylinositol-3,4,5-trisphosphate.
* Phosphatidylinositol-3,4,5-trisphosphate activates AKT3/AKT2/AKT1.
* AKT3/AKT2/AKT1 indirectly activates MTOR.
* AKT3/AKT2/AKT1 inhibits BAD.
* BAD inhibits BCL2L1.
* MTOR activates RPS6KB1/RPS6KB2.
* Calcium cation activates PRKCA/PRKCB/PRKCG.
* RB1 has lost its interaction with E2F1/E2F2/E2F3.
* IGF2 activates IGF1R.
* IGF1R activates SHC1 group and PIK3CD group.
* TERT activates DNA.
* PTEN has lost its interaction with Phosphatidylinositol-3,4,5-trisphosphate.
* TP53 has lost its interaction with CDKN1A, GADD45G/GADD45A/GADD45B, BAX, BAK1, DDB2 and POLK.
* The complex of CDK4/CDK6 + CCND1 phosphorylates RB1.
* RB1 dissociates from E2F1/E2F2/E2F3.
* TGFB1/TGFB2/TGFB3 activates the complex of TGFBR1 + TGFBR2.
* The complex of TGFBR1 + TGFBR2 has lost its interaction with SMAD2/SMAD3.
* SMAD2/SMAD3 binds SMAD4.
* WNT1 group (WNT1, WNT2B, WNT2, WNT3A, WNT3, WNT4, WNT5A, WNT5B, WNT6, WNT7A, WNT7B, WNT8B, WNT8A, WNT9A, WNT10A, WNT10B, WNT11, WNT16, 126001866 [WNT5]) activates the complex of LRP5/LRP6 + FZD1 group (FZD1, FZD7, FZD2, FZD3, FZD4, FZD5, FZD8, FZD6, FZD10, FZD9, 126022162 [FZD6]).
* FZD1 group activates DVL2/DVL1/DVL3.
* DVL2/DVL1/DVL3 binds 125994798 [FRAT1]/125994820 [FRAT2].
* DVL2/DVL1/DVL3 inhibits GSK3B.
* Superoxide inhibits KEAP1.
* KEAP1 inhibits NFE2L2.
* Acrolein inhibits KEAP1.
* Hydroperoxyl radical inhibits KEAP1.
* 4-Hydroxynonenal inhibits KEAP1.
* The complex of AXIN1/AXIN2 + APC/APC2 + GSK3B inhibits the complex of CSNK1A1 group (CSNK1A1, 125998802 [CSNK1A], 125998822 [CSNK1A], 125999360 [CSNK1A], 126011777 [CSNK1A], 126011810 [CSNK1A], 126011842 [CSNK1A], 126025839 [CSNK1A]) + CTNNB1 by phosphorylation.
* Hydrogen peroxide inhibits KEAP1.
* Nitric oxide inhibits KEAP1.
* CTNNB1 activates TCF7 group (TCF7, TCF7L1, TCF7L2, LEF1).
* TCF7 group induces expression of MYC and CCND1.
* Hydroxyl radical inhibits KEAP1.
* NFE2L2 induces expression of HMOX1, NQO1, GSTO1 group (GSTO1, MGST2, MGST3, MGST1, GSTP1, 125997360 [GST], 125997361 [GST], 125997363 [GST], 125997364 [GST], 125997398 [GST], 126013756 [GST], 126013757 [GST], 126013822 [GST], 126033381 [GST], 126033443 [GST], 126033721 [GST], 126033722 [GST], 126033724 [GST], 126033726 [GST], 126033734 [GST], 126033736 [GST], 126033761 [GST], 126033773 [GST]) and TXNRD2/TXNRD3/TXNRD1.
* HGF activates MET.
* MET activates GRB2 and GAB1.
* GAB1 activates PIK3CD group.
* AKT3/AKT2/AKT1 inhibits BAD by phosphorylation.
* The complex of ARID1B/ARID1A + ACTG1/ACTB + PHF10/DPF3/DPF1 + ACTL6A/ACTL6B + SMARCD3/SMARCD2/SMARCD1 + SMARCE1 binds the complex of SMARCB1 + SMARCC1/SMARCC2 + SMARCA2/SMARCA4.
* The complex of SMARCB1 + SMARCC1/SMARCC2 + SMARCA2/SMARCA4 binds the complex of ARID2 + PBRM1 + SMARCE1 + BRD7/126012017 [BRD7] + ACTG1/ACTB + ACTL6A/ACTL6B + SMARCD3/SMARCD2/SMARCD1 + PHF10/DPF3/DPF1.

Genes
* 125994798: frequently rearranged in advanced T-cell lymphomas 1 [K03069]
* GSTO1 (125994817): glutathione S-transferase omega-1 [K00799; EC 2.5.1.18]
* 125994820: frequently rearranged in advanced T-cell lymphomas 2 [K03096]
* WNT8B (125994848): protein Wnt-8b [K00714]
* TCF7L2 (125994905): transcription factor 7-like 2 isoform X1 [K04491]
* TXNRD2 (125995088): thioredoxin reductase 2, mitochondrial isoform X1 [K22182; EC 1.8.1.9]
* PTEN (125995101): phosphatidylinositol 3,4,5-trisphosphate 3-phosphatase and dual-specificity protein phosphatase PTEN [K01110; EC 3.1.3.16, 3.1.3.48, 3.1.3.67]
* E2F3 (125996177): transcription factor E2F3 [K06620]
* BAK1 (125996343): bcl-2 homologous antagonist/killer [K14021]
* ARID1B (125996373): AT-rich interactive domain-containing protein 1B isoform X1 [K11653]
* CDKN1A (125996497): cyclin-dependent kinase inhibitor 1 [K06625]
* MYC (125997181): myc proto-oncogene protein [K04377]
* 125997360: glutathione S-transferase Mu 2-like [K00799; EC 2.5.1.18]
* 125997361: glutathione S-transferase Mu 1-like [K00799; EC 2.5.1.18]
* 125997363: glutathione S-transferase Mu 2-like [K00799; EC 2.5.1.18]
* 125997364: glutathione S-transferase Mu 2-like [K00799; EC 2.5.1.18]
* NRAS (125997372): GTPase NRas [K07828]
* WNT2B (125997382): protein Wnt-2b [K00182]
* 125997398: glutathione S-transferase Mu 2-like [K00799; EC 2.5.1.18]
* TGFBR2 (125997897): TGF-beta receptor type-2 [K04388; EC 2.7.11.30]
* DVL2 (125998008): segment polarity protein dishevelled homolog DVL-2 [K02353]
* TP53 (125998025): LOW QUALITY PROTEIN: cellular tumor antigen p53 [K04451]
* RAF1 (125998044): RAF proto-oncogene serine/threonine-protein kinase isoform X1 [K04366; EC 2.7.11.1]
* TXNRD3 (125998256): thioredoxin reductase 3 [K22182; EC 1.8.1.9]
* WNT7A (125998259): protein Wnt-7a [K00572]
* 125998802: casein kinase I-like [K08957; EC 2.7.11.1]
* 125998822: casein kinase I-like [K08957; EC 2.7.11.1]
* SOS2 (125999018): son of sevenless homolog 2 [K03099]
* ELK1 (125999215): ETS domain-containing protein Elk-1 [K04375]
* ARAF (125999333): serine/threonine-protein kinase A-Raf [K08845; EC 2.7.11.1]
* 125999360: casein kinase I-like [K08957; EC 2.7.11.1]
* AXIN1 (126000852): LOW QUALITY PROTEIN: axin-1 [K02157]
* WNT10A (126000870): protein Wnt-10a [K01357]
* WNT6 (126000878): protein Wnt-6 [K00445]
* POLK (126001478): DNA polymerase kappa [K03511; EC 2.7.7.7]
* PIK3R1 (126001552): LOW QUALITY PROTEIN: phosphatidylinositol 3-kinase regulatory subunit alpha [K02649]
* TERT (126001801): telomerase reverse transcriptase [K11126; EC 2.7.7.49]
* FZD1 (126001825): frizzled-1 [K02432]
* 126001866: LOW QUALITY PROTEIN: protein Wnt-5b-like [K00444]
* FZD10 (126002025): frizzled-10 [K02842]
* GSTP1 (126002884): LOW QUALITY PROTEIN: glutathione S-transferase P [K23790; EC 2.5.1.18]
* TGFB2 (126003348): transforming growth factor beta-2 proprotein isoform X1 [K13376]
* SHC3 (126003375): SHC-transforming protein 3 [K17448]
* GADD45G (126003398): growth arrest and DNA damage-inducible protein GADD45 gamma [K04402]
* GRB2 (126003551): growth factor receptor-bound protein 2 [K04364]
* TGFBR1 (126003919): TGF-beta receptor type-1 [K04674; EC 2.7.11.30]
* TGFB3 (126004037): transforming growth factor beta-3 proprotein isoform X1 [K13377]
* DPF3 (126004044): zinc finger protein DPF3 [K22198]
* GAB1 (126004441): GRB2-associated-binding protein 1 [K09593]
* MGST2 (126004442): microsomal glutathione S-transferase 2 [K00799; EC 2.5.1.18]
* MET (126004843): hepatocyte growth factor receptor isoform X1 [K05099; EC 2.7.10.1]
* WNT2 (126004925): protein Wnt-2 [K00182]
* FZD3 (126005800): frizzled-3 [K02329]
* WNT16 (126005833): protein Wnt-16 [K01558]
* WNT7B (126006279): protein Wnt-7b [K00572]
* HMOX1 (126006302): heme oxygenase 1 [K00510; EC 1.14.14.18]
* RPS6KB1 (126006378): ribosomal protein S6 kinase beta-1 [K04688; EC 2.7.11.1]
* HGF (126008496): hepatocyte growth factor isoform X1 [K05460]
* FZD5 (126008919): frizzled-5 [K02375]
* FZD7 (126008922): frizzled-7 [K02432]
* NFE2L2 (126009063): nuclear factor erythroid 2-related factor 2 isoform X1 [K05638]
* FZD6 (126009440): frizzled-6 [K02376]
* SMARCA2 (126009952): LOW QUALITY PROTEIN: probable global transcription activator SNF2L2 [K11647; EC 5.6.2.-]
* BRAF (126010754): serine/threonine-protein kinase B-raf isoform X1 [K04365; EC 2.7.11.1]
* GADD45A (126010817): growth arrest and DNA damage-inducible protein GADD45 alpha [K04402]
* DVL1 (126010910): segment polarity protein dishevelled homolog DVL-1 isoform X1 [K02353]
* PIK3R3 (126011086): phosphatidylinositol 3-kinase regulatory subunit gamma isoform X1 [K02649]
* E2F2 (126011154): transcription factor E2F2 [K09389]
* ARID1A (126011385): AT-rich interactive domain-containing protein 1A [K11653]
* MTOR (126011494): serine/threonine-protein kinase mTOR [K07203; EC 2.7.11.1]
* PIK3CD (126011501): phosphatidylinositol 4,5-bisphosphate 3-kinase catalytic subunit delta isoform [K00922; EC 2.7.1.153]
* WNT4 (126011761): protein Wnt-4 [K00408]
* 126011777: casein kinase I-like [K08957; EC 2.7.11.1]
* 126011810: casein kinase I-like [K08957; EC 2.7.11.1]
* 126011842: casein kinase I-like [K08957; EC 2.7.11.1]
* 126012017: LOW QUALITY PROTEIN: bromodomain-containing protein 7-like [K11723]
* PIK3CB (126012035): phosphatidylinositol 4,5-bisphosphate 3-kinase catalytic subunit beta isoform [K00922; EC 2.7.1.153]
* PIK3CA (126012036): phosphatidylinositol 4,5-bisphosphate 3-kinase catalytic subunit alpha isoform [K00922; EC 2.7.1.153]
* DVL3 (126012051): segment polarity protein dishevelled homolog DVL-3 [K02353]
* ACTL6A (126012067): actin-like protein 6A [K11340]
* APC (126012206): adenomatous polyposis coli protein isoform X1 [K02085]
* PBRM1 (126013194): protein polybromo-1 [K11757]
* WNT5A (126013216): protein Wnt-5a [K00444]
* FZD8 (126013384): frizzled-8 [K02375]
* AKT3 (126013417): RAC-gamma serine/threonine-protein kinase isoform X1 [K04456; EC 2.7.11.1]
* MGST3 (126013497): microsomal glutathione S-transferase 3 [K00799; EC 2.5.1.18]
* ACTG1 (126013539): actin, cytoplasmic 2 [K05692]
* 126013756: glutathione S-transferase A1-like [K00799; EC 2.5.1.18]
* 126013757: glutathione S-transferase A4 [K00799; EC 2.5.1.18]
* 126013822: LOW QUALITY PROTEIN: glutathione S-transferase alpha-4-like [K00799; EC 2.5.1.18]
* EGFR (126013961): epidermal growth factor receptor [K04361; EC 2.7.10.1]
* SMARCC1 (126014024): SWI/SNF complex subunit SMARCC1 [K11649]
* SMARCD3 (126015278): SWI/SNF-related matrix-associated actin-dependent regulator of chromatin subfamily D member 3 isoform X1 [K11650]
* SMAD3 (126015505): mothers against decapentaplegic homolog 3 [K23605]
* WNT3A (126015509): protein Wnt-3a [K00312]
* WNT9A (126015547): protein Wnt-9a [K01064]
* RB1 (126016198): retinoblastoma-associated protein isoform X1 [K06618]
* PLCG1 (126017276): 1-phosphatidylinositol 4,5-bisphosphate phosphodiesterase gamma-1 isoform X1 [K01116; EC 3.1.4.11]
* PRKCA (126017297): protein kinase C alpha type [K02677; EC 2.7.11.13]
* BCL2L1 (126017437): bcl-2-like protein 1 [K04570]
* E2F1 (126017556): transcription factor E2F1 [K17454]
* SMARCD2 (126017563): SWI/SNF-related matrix-associated actin-dependent regulator of chromatin subfamily D member 2 [K11650]
* DDB2 (126017658): DNA damage-binding protein 2 [K10140]
* BAD (126017861): bcl2-associated agonist of cell death [K02158]
* FZD4 (126017963): frizzled-4 [K02354]
* SMARCE1 (126018112): SWI/SNF-related matrix-associated actin-dependent regulator of chromatin subfamily E member 1 isoform X1 [K11651]
* WNT11 (126018176): protein Wnt-11 [K01384]
* FZD2 (126018332): frizzled-2 [K02235]
* WNT3 (126018525): proto-oncogene Wnt-3 [K00312]
* RPS6KB2 (126019034): ribosomal protein S6 kinase beta-2 isoform X1 [K04688; EC 2.7.11.1]
* LRP5 (126019044): low-density lipoprotein receptor-related protein 5 [K03068]
* CCND1 (126019074): G1/S-specific cyclin-D1 [K04503]
* HRAS (126019084): GTPase HRas [K02833]
* IGF2 (126019086): insulin-like growth factor II isoform X1 [K13769]
* SHC4 (126020007): SHC-transforming protein 4 [K17449]
* SMAD4 (126020077): mothers against decapentaplegic homolog 4 [K04501]
* SMAD2 (126020080): mothers against decapentaplegic homolog 2 [K04500]
* AXIN2 (126020238): axin-2 [K04385]
* SHC1 (126020709): SHC-transforming protein 1 isoform X1 [K06279]
* CTNNB1 (126020938): catenin beta-1 [K02105]
* IGF1R (126021814): insulin-like growth factor 1 receptor [K05087; EC 2.7.10.1]
* MAP2K1 (126021920): dual specificity mitogen-activated protein kinase kinase 1 [K04368; EC 2.7.12.2]
* LRP6 (126022042): low-density lipoprotein receptor-related protein 6 [K03068]
* 126022162: frizzled 6 [K02376]
* CDK4 (126022235): cyclin-dependent kinase 4 [K02089; EC 2.7.11.22]
* TXNRD1 (126022319): thioredoxin reductase 1, cytoplasmic [K22182; EC 1.8.1.9]
* WNT5B (126022357): LOW QUALITY PROTEIN: protein Wnt-5b [K00444]
* SMARCD1 (126022499): SWI/SNF-related matrix-associated actin-dependent regulator of chromatin subfamily D member 1 [K11650]
* WNT10B (126022551): protein Wnt-10b [K01357]
* WNT1 (126022557): proto-oncogene Wnt-1 [K03209]
* MGST1 (126022720): microsomal glutathione S-transferase 1 [K00799; EC 2.5.1.18]
* ARID2 (126022764): AT-rich interactive domain-containing protein 2 [K11765]
* KRAS (126022823): GTPase KRas isoform X1 [K07827]
* SMARCC2 (126022961): SWI/SNF complex subunit SMARCC2 isoform X1 [K11649]
* SOS1 (126023864): son of sevenless homolog 1 isoform X1 [K03099]
* CDK6 (126024450): cyclin-dependent kinase 6 [K02091; EC 2.7.11.22]
* TCF7L1 (126024487): transcription factor 7-like 1 [K04490]
* TGFA (126024677): protransforming growth factor alpha [K08774]
* PHF10 (126024729): PHD finger protein 10 [K22197]
* CSNK1A1 (126024736): casein kinase I isoform X1 [K08957; EC 2.7.11.1]
* 126025839: casein kinase I-like [K08957; EC 2.7.11.1]
* GSK3B (126026205): glycogen synthase kinase-3 beta isoform X1 [K03083; EC 2.7.11.26]
* BRD7 (126027129): bromodomain-containing protein 7 isoform X1 [K11723]
* BAX (126027215): apoptosis regulator BAX isoform X1 [K02159]
* PLCG2 (126027269): 1-phosphatidylinositol 4,5-bisphosphate phosphodiesterase gamma-2 [K05859; EC 3.1.4.11]
* NQO1 (126027429): NAD(P)H dehydrogenase [quinone] 1 [K00355; EC 1.6.5.2]
* DPF1 (126027625): zinc finger protein neuro-d4 isoform X1 [K22198]
* TCF7 (126027752): LOW QUALITY PROTEIN: transcription factor 7 [K02620]
* LEF1 (126027890): lymphoid enhancer-binding factor 1 isoform X1 [K04492]
* PRKCG (126027978): protein kinase C gamma type [K19663; EC 2.7.11.13]
* AKT2 (126028133): RAC-beta serine/threonine-protein kinase [K04456; EC 2.7.11.1]
* TGFB1 (126028183): transforming growth factor beta-1 proprotein [K13375]
* WNT8A (126028350): protein Wnt-8a [K00714]
* FZD9 (126029574): frizzled-9 [K02842]
* APC2 (126029610): adenomatous polyposis coli protein 2 isoform X1 [K02085]
* MAP2K2 (126029670): dual specificity mitogen-activated protein kinase kinase 2 [K04369; EC 2.7.12.2]
* MAPK3 (126029893): mitogen-activated protein kinase 3 [K04371; EC 2.7.11.24]
* PIK3R2 (126030200): phosphatidylinositol 3-kinase regulatory subunit beta [K02649]
* KEAP1 (126030288): kelch-like ECH-associated protein 1 [K10456]
* ACTB (126030444): actin, cytoplasmic 1 [K05692]
* SMARCA4 (126030823): transcription activator BRG1 isoform X1 [K11647; EC 5.6.2.-]
* SHC2 (126030826): SHC-transforming protein 2 [K17447]
* PRKCB (126030861): protein kinase C beta type isoform X1 [K19662; EC 2.7.11.13]
* ACTL6B (126031124): actin-like protein 6B [K11652]
* GADD45B (126031185): growth arrest and DNA damage-inducible protein GADD45 beta [K04402]
* AKT1 (126033346): RAC-alpha serine/threonine-protein kinase [K04456; EC 2.7.11.1]
* 126033381: glutathione S-transferase theta-2B-like [K00799; EC 2.5.1.18]
* 126033443: glutathione S-transferase omega-2-like [K00799; EC 2.5.1.18]
* SMARCB1 (126033699): SWI/SNF-related matrix-associated actin-dependent regulator of chromatin subfamily B member 1 isoform X1 [K11648]
* MAPK1 (126033704): mitogen-activated protein kinase 1 [K04371; EC 2.7.11.24]
* 126033721: LOW QUALITY PROTEIN: glutathione S-transferase theta-2B-like [K00799; EC 2.5.1.18]
* 126033722: glutathione S-transferase theta-2B-like isoform X1 [K00799; EC 2.5.1.18]
* 126033724: glutathione S-transferase theta-2B-like [K00799; EC 2.5.1.18]
* 126033726: glutathione S-transferase theta-1-like [K00799; EC 2.5.1.18]
* 126033734: glutathione S-transferase theta-4-like [K00799; EC 2.5.1.18]
* 126033736: glutathione S-transferase theta-3-like [K00799; EC 2.5.1.18]
* 126033761: glutathione S-transferase theta-1-like [K00799; EC 2.5.1.18]
* 126033773: glutathione S-transferase theta-2B-like [K00799; EC 2.5.1.18]

Compounds on the reference map, across all species
Hydrogen peroxide; DNA; Calcium cation; Diacylglycerol; Nitric oxide; Superoxide; D-myo-Inositol 1,4,5-trisphosphate; Acrolein; Phosphatidylinositol-3,4,5-trisphosphate; Vinyl chloride; Aflatoxin B1; Hydroxyl radical; Hydroperoxyl radical; 4-Hydroxynonenal

Diseases
* Hepatocellular carcinoma (H00048)

Related pathways
* MAPK signaling pathway; Calcium signaling pathway; Cell cycle; p53 signaling pathway; PI3K-Akt signaling pathway; Wnt signaling pathway; TGF-beta signaling pathway; Non-alcoholic fatty liver disease; Alcoholic liver disease; Hepatitis C; Hepatitis B
